RNA biosynthesis > RNA polymerase II-dependent transcription > transcription co-activation > TFIId complex > component TAF8
Chlamydomonas reinhardtii, MapMan bin assignment (PLAZA 5.0)

Identifier: 15.3.4.2.6
Parent bin: RNA biosynthesis > RNA polymerase II-dependent transcription > transcription co-activation > TFIId complex

Genes assigned to this bin (1):
- CHLRE_06g297550v5 (uncharacterized protein)
